# DNA replication - Klebsiella planticola
KEGG pathway rpln03030
Organism: Klebsiella planticola (Prokaryotes > Bacteria > Enterobacteria > Klebsiella)
The steps and any description are KEGG's general ones. This genome's genes are matched to them by orthology.
Class: Genetic Information Processing > Replication and repair

Genes
B1209_09415: DNA polymerase III subunit theta [K02345; EC 2.7.7.7]
B1209_27215: DNA polymerase III subunit theta [K02345; EC 2.7.7.7]
B1209_21985: DNA polymerase III subunit epsilon [K02342; EC 2.7.7.7]
B1209_22145: DNA polymerase III subunit alpha [K02337; EC 2.7.7.7]
B1209_20890: DNA polymerase III subunit gamma/tau [K02343; EC 2.7.7.7]
B1209_16760: DNA polymerase III subunit delta' [K02341; EC 2.7.7.7]
B1209_19400: DNA polymerase III subunit delta [K02340; EC 2.7.7.7]
B1209_23315: DNA polymerase III subunit psi [K02344; EC 2.7.7.7]
B1209_24225: DNA polymerase III subunit chi [K02339; EC 2.7.7.7]
B1209_00010: DNA polymerase III subunit beta [K02338; EC 2.7.7.7]
B1209_25345: replicative DNA helicase [K02314; EC 5.6.2.3]
B1209_25310: ssDNA-binding protein [K03111]
B1209_27230: single-stranded DNA-binding protein [K03111]
B1209_21990: ribonuclease HI [K03469; EC 3.1.26.4]
B1209_22150: ribonuclease HII [K03470; EC 3.1.26.4]
B1209_26730: DNA polymerase I [K02335; EC 2.7.7.7]
ligA (B1209_06710): DNA ligase (NAD(+)) LigA [K01972; EC 6.5.1.2]
